Organism: Miscanthus sinensis
Source: MapMan bin assignment (PLAZA 5.0)

Genes assigned to this bin (2):
- Misin07G395100
- Misin08G192100

MapMan bin: RNA processing > pre-mRNA splicing > spliceosome-associated non-snRNP MOS4-associated complex (MAC) > associated components > component ISY1/MAC8
Identifier: 16.2.5.2.4
Parent bin: RNA processing > pre-mRNA splicing > spliceosome-associated non-snRNP MOS4-associated complex (MAC) > associated components
